A KEGG organism pathway
Organism: Escherichia ruysiae (Prokaryotes > Bacteria > Enterobacteria > Escherichia)
The steps and any description are KEGG's general ones. This genome's genes are matched to them by orthology.

[Reactions]
Chorismate <=> Isochorismate (R01717, EC 5.4.4.2). Catalysed by isochorismate synthase: entC (OSH18_06635); menaquinone-specific isochorismate synthase: menF (OSH18_19985).
Isochorismate => (2S,3S)-2,3-Dihydro-2,3-dihydroxybenzoate. Isochorismate + H2O <=> (2S,3S)-2,3-Dihydro-2,3-dihydroxybenzoate + Pyruvate (R03037, EC 3.3.2.1). Catalysed by bifunctional isochorismate lyase / aryl carrier protein: entB (OSH18_06625).
(2S,3S)-2,3-Dihydro-2,3-dihydroxybenzoate => 2,3-Dihydroxybenzoate. (2S,3S)-2,3-Dihydro-2,3-dihydroxybenzoate + NAD+ <=> 2,3-Dihydroxybenzoate + NADH + H+ (R01505, EC 1.3.1.28). Catalysed by 2,3-dihydro-2,3-dihydroxybenzoate dehydrogenase: entA (OSH18_06620).
2,3-Dihydroxybenzoate => Enterochelin. 6 ATP + 3 2,3-Dihydroxybenzoate + 3 L-Serine <=> Enterochelin + 6 AMP + 6 Diphosphate (R07644, EC 6.3.2.14). Catalysed by bifunctional isochorismate lyase / aryl carrier protein: entB; enterobactin synthetase component D / holo-[acyl-carrier protein] synthase: entD (OSH18_06690); 2,3-dihydroxybenzoate---[aryl-carrier protein] ligase: entE (OSH18_06630); L-serine---[L-seryl-carrier protein] ligase: entF (OSH18_06670).

[Other genes on the map]
entH (OSH18_06615): proofreading thioesterase EntH [K24147]

The pathway described above: Biosynthesis of siderophore group nonribosomal peptides - Escherichia ruysiae
KEGG pathway eruy01053
Class: Metabolism > Metabolism of terpenoids and polyketides
